A KEGG organism pathway
Organism: Staphylococcus succinus (Prokaryotes > Bacteria > Bacilli > Staphylococcus)
Genes are placed on KEGG's reference pathway by orthology. The organism may not use every step.
Only part of this genome's gene assignments is listed here.

Reactions
  4-Methylcatechol => 2-Hydroxy-5-methyl-cis,cis-muconic semialdehyde. 4-Methylcatechol + Oxygen <=> 2-Hydroxy-5-methyl-cis,cis-muconic semialdehyde (R05295, EC 1.13.11.2). Catalysed by catechol 2,3-dioxygenase: ACSSAF_08675.
  2,3-Dihydroxytoluene => 2-Hydroxy-6-keto-2,4-heptadienoate. 2,3-Dihydroxytoluene + Oxygen <=> 2-Hydroxy-6-keto-2,4-heptadienoate (R04089, EC 1.13.11.2). Catalysed by catechol 2,3-dioxygenase: ACSSAF_08675.

This pathway is Xylene degradation - Staphylococcus succinus.
KEGG pathway ssuc00622
Class: Metabolism > Xenobiotics biodegradation and metabolism
